7,8-dihydroneopterin triphosphate biosynthesis in Penicillium antarcticum

Class: Cofactor biosynthesis. Proteins placed by automatic annotation (unreviewed entries).

Other members. Genes: PENANT_c080G02565 (A0A1V6PPC7), PENANT_c004G03250 (A0A1V6QFW6)
